AMP biosynthesis via de novo pathway in Corynebacterium pseudogenitalium ATCC 33035

Class: Purine metabolism. Proteins placed by automatic annotation (unreviewed entries).

Sub-pathway: AMP from IMP
Step 1 of 2: adenylosuccinate synthase (EC 6.3.4.4). Genes: purA (HMPREF0305_11238, E2S3Y6)
  IMP + L-aspartate + GTP = N(6)-(1,2-dicarboxyethyl)-AMP + GDP + phosphate + 2 H(+) [RHEA:15753]
Step 2 of 2: adenylosuccinate lyase (EC 4.3.2.2). Genes: purB (HMPREF0305_10965, E2S363)
  (2S)-2-[5-amino-1-(5-phospho-beta-D-ribosyl)imidazole-4-carboxamido]succinate = 5-amino-1-(5-phospho-beta-D-ribosyl)imidazole-4-carboxamide + fumarate [RHEA:23920]
  N(6)-(1,2-dicarboxyethyl)-AMP = fumarate + AMP [RHEA:16853]
